One subsystem of EMBL GEMs Clostridium saccharobutylicum DSM 13864, a genome-scale metabolic model of Clostridium saccharobutylicum DSM 13864: 12 reactions and 5 genes.
The model file names no subsystems; reactions are grouped by the subsystem or pathway that their identifiers have in BiGG, VMH, KEGG or MetaCyc, so a group may be only a fragment of its pathway.

1. Murein D,D-carboxypeptidase (murein5p3p) (periplasm), EC 3.4.16.4
   H2O + Two linked disacharide pentapeptide and tripeptide murein units (uncrosslinked, middle of chain) → D-Alanine + Two linked disacharide tetrapeptide and tripeptide murein units (uncrosslinked, middle of chain)  (periplasm)
   Genes: CLSA_RS12685 [WP_022746750_1]

2. Murein L,D-carboxypeptidase (murein4p3p) (periplasm), EC 3.4.17.13
   H2O + Two linked disacharide tetrapeptide and tripeptide murein units (uncrosslinked, middle of chain) → D-Alanine + Two linked disacharide tripeptide murein units (uncrosslinked, middle of chain)  (periplasm)

3. Murein polymerizing transglycosylase
   2 Undecaprenyl-diphospho-N-acetylmuramoyl-(N-acetylglucosamine)-L-ala-D-glu-meso-2,6-diaminopimeloyl-D-ala-D-ala [cytosol] → 2 H+ [cytosol] + 2 Undecaprenyl diphosphate [cytosol] + Two linked disacharide pentapeptide murein units (uncrosslinked, middle of chain) [periplasm]
   Genes: CLSA_RS13980 [WP_022747010_1] or CLSA_RS13185 [WP_041716274_1] or (murJ [WP_022744517_1] and CLSA_RS13980 [WP_022747010_1])

4. Murein crosslinking transpeptidase 1A:(A2pm->D-ala) (periplasm)
   Two linked disacharide pentapeptide murein units (uncrosslinked, middle of chain) → D-Alanine + Two disacharide linked murein units, pentapeptide crosslinked tetrapeptide (A2pm->D-ala) (middle of chain)  (periplasm)
   Genes: CLSA_RS12610 [WP_022746735_1] or CLSA_RS13980 [WP_022747010_1]

5. Murein D,D-carboxypeptidase (murein5px4p) (periplasm), EC 3.4.16.4
   H2O + Two disacharide linked murein units, pentapeptide crosslinked tetrapeptide (A2pm->D-ala) (middle of chain) → D-Alanine + Two disacharide linked murein units, tetrapeptide corsslinked tetrapeptide (A2pm->D-ala) (middle of chain)  (periplasm)
   Genes: CLSA_RS12685 [WP_022746750_1]

6. Murein crosslinking transpeptidase 1B:(A2pm->A2pm) (periplasm)
   Two linked disacharide pentapeptide murein units (uncrosslinked, middle of chain) → D-Alanyl-D-alanine + Two disacharide linked murein units, pentapeptide corsslinked tripeptide (A2pm->A2pm) (middle of chain)  (periplasm)
   Genes: CLSA_RS12610 [WP_022746735_1] or CLSA_RS13980 [WP_022747010_1]

7. Murein D,D-carboxypeptidase (murein5p5p) (periplasm), EC 3.4.16.4
   H2O + Two linked disacharide pentapeptide murein units (uncrosslinked, middle of chain) → D-Alanine + Two linked disacharide pentapeptide and tetrapeptide murein units (uncrosslinked, middle of chain)  (periplasm)
   Genes: CLSA_RS12685 [WP_022746750_1]

8. Murein D,D-carboxypeptidase (murein5p4p) (periplasm), EC 3.4.16.4
   H2O + Two linked disacharide pentapeptide and tetrapeptide murein units (uncrosslinked, middle of chain) → D-Alanine + Two linked disacharide tetrapeptide murein units (uncrosslinked, middle of chain)  (periplasm)
   Genes: CLSA_RS12685 [WP_022746750_1]

9. Murein L,D-carboxypeptidase (murein4p4p) (periplasm), EC 3.4.17.13
   H2O + Two linked disacharide tetrapeptide murein units (uncrosslinked, middle of chain) → D-Alanine + Two linked disacharide tetrapeptide and tripeptide murein units (uncrosslinked, middle of chain)  (periplasm)

10. Murein polymerizing transglycosylase 2 (three linked units)
   Undecaprenyl-diphospho-N-acetylmuramoyl-(N-acetylglucosamine)-L-ala-D-glu-meso-2,6-diaminopimeloyl-D-ala-D-ala [cytosol] + Two linked disacharide pentapeptide murein units (uncrosslinked, middle of chain) [periplasm] → H+ [cytosol] + Undecaprenyl diphosphate [cytosol] + Three linked disacharide pentapeptide murein units (uncrosslinked, middle of chain) [periplasm]
   Genes: CLSA_RS13980 [WP_022747010_1] or (murJ [WP_022744517_1] and CLSA_RS13980 [WP_022747010_1])

11. Murein crosslinking transpeptidase 1A:(A2pm->D-ala) (periplasm)
   Three linked disacharide pentapeptide murein units (uncrosslinked, middle of chain) → 2 D-Alanine + Three disacharide linked murein units (pentapeptide crosslinked tetrapeptide (A2pm->D-ala) tetrapeptide corsslinked tetrapeptide (A2pm->D-ala)) (middle of chain)  (periplasm)
   Genes: CLSA_RS12610 [WP_022746735_1] or CLSA_RS13980 [WP_022747010_1]

12. Murein D,D-carboxypeptidase (murein5px4px4p) (periplasm), EC 3.4.16.4
   H2O + Three disacharide linked murein units (pentapeptide crosslinked tetrapeptide (A2pm->D-ala) tetrapeptide corsslinked tetrapeptide (A2pm->D-ala)) (middle of chain) → D-Alanine + Three disacharide linked murein units (tetrapeptide crosslinked tetrapeptide (A2pm->D-ala) & tetrapeptide corsslinked tetrapeptide (A2pm->D-ala)) (middle of chain)  (periplasm)
   Genes: CLSA_RS12685 [WP_022746750_1]

Genes: CLSA_RS12610, CLSA_RS13980, CLSA_RS12685, CLSA_RS13185, murJ

Subsystem: Murein Biosynthesis